N(7)-methylguanine-tRNA biosynthesis in Marivita hallyeonensis

Class: tRNA modification. Proteins placed by automatic annotation (unreviewed entries).

Member: tRNA (guanine(46)-N(7))-methyltransferase (EC 2.1.1.33). Genes: trmB (SAMN05443551_3750, A0A1M5X580)
  guanosine(46) in tRNA + S-adenosyl-L-methionine = N(7)-methylguanosine(46) in tRNA + S-adenosyl-L-homocysteine [RHEA:42708]
